Glycolysis in Samsonia erythrinae

Class: Carbohydrate degradation. Proteins placed by automatic annotation (unreviewed entries).

Sub-pathway: D-glyceraldehyde 3-phosphate and glycerone phosphate from D-glucose
Step 2 of 4: glucose-6-phosphate isomerase (EC 5.3.1.9). Genes: pgi (EDC54_11315, A0A4R3VIR6)
  alpha-D-glucose 6-phosphate = beta-D-fructose 6-phosphate [RHEA:11816]
Step 3 of 4: 6-phosphofructokinase (EC 2.7.1.11). Genes: pfkA (EDC54_11238, A0A4R3VF61), EDC54_10482 (A0A4R3VPI6)
  beta-D-fructose 6-phosphate + ATP = beta-D-fructose 1,6-bisphosphate + ADP + H(+) [RHEA:16109]
Step 4 of 4: fructose-bisphosphate aldolase (EC 4.1.2.13). Genes: EDC54_106209 (A0A4R3VMA4)
  beta-D-fructose 1,6-bisphosphate = D-glyceraldehyde 3-phosphate + dihydroxyacetone phosphate [RHEA:14729]

Sub-pathway: D-glyceraldehyde 3-phosphate from glycerone phosphate
Step 1 of 1: triose-phosphate isomerase (EC 5.3.1.1). Genes: tpiA (EDC54_11232, A0A4R3VI59), EDC54_1017 (A0A4V6P2Z4)
  D-glyceraldehyde 3-phosphate = dihydroxyacetone phosphate [RHEA:18585]

Sub-pathway: pyruvate from D-glyceraldehyde 3-phosphate
Step 2 of 5: phosphoglycerate kinase (EC 2.7.2.3). Genes: pgk (EDC54_106210, A0A4R3VNF6)
  (2R)-3-phosphoglycerate + ATP = (2R)-3-phospho-glyceroyl phosphate + ADP [RHEA:14801]
Step 3 of 5: phosphoglycerate mutase (2,3-diphosphoglycerate-dependent) (EC 5.4.2.11); phosphoglycerate mutase (2,3-diphosphoglycerate-independent) (EC 5.4.2.12). Genes: gpmB (EDC54_106195, A0A4R3VNG9), gpmA (EDC54_101441, A0A4R3VST6)
  (2R)-2-phosphoglycerate = (2R)-3-phosphoglycerate [RHEA:15901]
Step 4 of 5: phosphopyruvate hydratase (EC 4.2.1.11). Genes: eno (EDC54_11048, A0A4R3VLD0)
  (2R)-2-phosphoglycerate = phosphoenolpyruvate + H2O [RHEA:10164]
Step 5 of 5: pyruvate kinase (EC 2.7.1.40). Genes: EDC54_10628 (A0A4R3VMU8), EDC54_10313 (A0A4R3VNJ9), EDC54_105193 (A0A4R3VNU1)
  pyruvate + ATP = phosphoenolpyruvate + ADP + H(+) [RHEA:18157]
